Tryptophan metabolism - Methanoculleus submarinus
KEGG pathway msum00380
Organism: Methanoculleus submarinus (Prokaryotes > Archaea > Methanobacteriota > Methanoculleus)
The steps and any description are KEGG's general ones. This genome's genes are matched to them by orthology.
Class: Metabolism > Amino acid metabolism

[Reactions]
* L-Formylkynurenine => L-Kynurenine. L-Formylkynurenine + H2O <=> Formate + L-Kynurenine (R01959, EC 3.5.1.9). Catalysed by arylformamidase: OH143_05415.
* 3-Hydroxyanthranilate => Cinnavalininate. 2 3-Hydroxyanthranilate + 4 Oxygen <=> Cinnavalininate + 2 Superoxide + 2 Hydrogen peroxide + 2 H+ (R02670, EC 1.11.1.6). Catalysed by catalase: OH143_11095.
* Formylanthranilate => Anthranilate. Formylanthranilate + H2O <=> Formate + Anthranilate (R00988, EC 3.5.1.9). Catalysed by arylformamidase: OH143_05415.
* 2-Oxoadipate => Glutaryl-CoA. 2-Oxoadipate + CoA + NAD+ <=> Glutaryl-CoA + CO2 + NADH + H+ (R01933, EC 1.2.1.-). Catalysed by dihydrolipoyl dehydrogenase: OH143_09165.
* Acetoacetyl-CoA => Acetyl-CoA. 2 Acetyl-CoA <=> CoA + Acetoacetyl-CoA (R00238, EC 2.3.1.9). Catalysed by acetyl-CoA C-acetyltransferase: OH143_06080.
* 5-Hydroxy-N-formylkynurenine => 5-Hydroxykynurenine. 5-Hydroxy-N-formylkynurenine + H2O <=> 5-Hydroxykynurenine + Formate (R04911, EC 3.5.1.9). Catalysed by arylformamidase: OH143_05415.
